RNA biosynthesis > DNA-dependent RNA polymerase complexes > RNA polymerase V complex > subunit NRPE4
Manihot esculenta, MapMan bin assignment (MapMan store resource 540)

Identifier: 15.1.5.4
Parent bin: RNA biosynthesis > DNA-dependent RNA polymerase complexes > RNA polymerase V complex

Genes assigned to this bin (1):
- LOC110621918 (DNA-directed RNA polymerases IV and V subunit 4)
